# Cell wall organisation > cutin and suberin > alkyl-hydrocinnamate biosynthesis > feruroyl-coenzyme A transferase

Organism: Chenopodium quinoa
Source: MapMan bin assignment (PLAZA 5.0)

Genes assigned to this bin (4):
LOC110694661, LOC110681813, AUR62038834, AUR62029565

Identifier: 21.9.2.1
Parent bin: Cell wall organisation > cutin and suberin > alkyl-hydrocinnamate biosynthesis
